Organism: Secale cereale

Inferred computationally, by protein orthology, from the curated rice pathway; names of forms and residue numbers follow that pathway's proteins.

Steps in order:

(1) Allene-oxide cyclase
Reaction: 12,13(S)-epoxylinolenate → 12-oxo-cis-10,15-phytodienoate
Takes place in: cytosol
Enzyme or catalyst: SECCE6Rv1G0412800, allene-oxide cyclase activity (EC 5.3.99.6)
Where:
  12,13(S)-epoxylinolenate = (9Z,13S,15Z)-12,13-epoxyoctadeca-9,11,15-trienoic acid
  12-oxo-cis-10,15-phytodienoate = (15Z)-12-oxophyto-10,15-dienoic acid
Next: step 2

(2) 12-oxophytodienoate reductase
Reaction: NADPH + 12-oxo-cis-10,15-phytodienoate + H+ → NADP+ + 3-oxo-2-(cis-2'-pentenyl)-cyclopentane-1-octanoate
Takes place in: cytosol
Enzyme or catalyst: Homologues of 12-oxophytodienoate reductase (LOC_OS08G35740.1), 12-oxophytodienoate reductase activity (EC 1.3.1.42)
Where:
  3-oxo-2-(cis-2'-pentenyl)-cyclopentane-1-octanoate = 8-[(1R,2R)-3-oxo-2-{(Z)-pent-2-en-1-yl}cyclopentyl]octanoic acid
  Homologues of 12-oxophytodienoate reductase (LOC_OS08G35740.1) = any of SECCE5Rv1G0364410, SECCE7Rv1G0506150

(3) a phosphatidylcholine+H2O->a 1-acyl-2-lyso-glycerophosphocholine+linolenate
Reaction: PC + H2O → 1-acylglycerophosphocholine + ALA
Takes place in: cytosol
Enzyme or catalyst: phospholipase, A2-type glycerophospholipase activity (EC 3.1.1.4)
Where:
  PC = 1,2-diacyl-sn-glycero-3-phosphocholine
  ALA = alpha-linolenic acid
  phospholipase = any of SECCE4Rv1G0219080, SECCE7Rv1G0513370, SECCE2Rv1G0124510
Next: step 4

(4) O2+linolenate->13-HPOT
Reaction: ALA + O2 → 13-HPOT
Takes place in: cytosol
Enzyme or catalyst: Linoleate 13S-lipoxygenase., linoleate 13S-lipoxygenase activity (EC 1.13.11.12)
Where:
  13-HPOT = (9Z,11E,13S,15Z)-13-hydroperoxyoctadeca-9,11,15-trienoic acid
  Linoleate 13S-lipoxygenase. = any of SECCE7Rv1G0463980, SECCE2Rv1G0104750, SECCE6Rv1G0388090, SECCE4Rv1G0244470, Homologues of lipoxygenase 2.1 (LOC_OS12G37260.1)
  Homologues of lipoxygenase 2.1 (LOC_OS12G37260.1) = any of SECCEUnv1G0531940, SECCE4Rv1G0279790, SECCEUnv1G0562080, SECCE4Rv1G0279760, SECCE4Rv1G0279770

Participating genes (15): SECCE2Rv1G0104750, SECCE2Rv1G0124510, SECCE4Rv1G0219080, SECCE4Rv1G0244470, SECCE4Rv1G0279760, SECCE4Rv1G0279770, SECCE4Rv1G0279790, SECCE5Rv1G0364410, SECCE6Rv1G0388090, SECCE6Rv1G0412800, SECCE7Rv1G0463980, SECCE7Rv1G0506150, SECCE7Rv1G0513370, SECCEUnv1G0531940, SECCEUnv1G0562080

Name of the pathway: Jasmonic acid biosynthesis
Plant Reactome R-SCR-1119332; GO: jasmonic acid biosynthetic process (GO:0009695)

Parent pathway: Hormone signaling, transport, and metabolism